L-phenylalanine biosynthesis in Streptococcus criceti HS-6

Class: Amino-acid biosynthesis. Proteins placed by automatic annotation (unreviewed entries).

Sub-pathway: phenylpyruvate from prephenate
Step 1 of 1: prephenate dehydratase (EC 4.2.1.51). Genes: pheA (STRCR_1214, G5JTW4)
  prephenate + H(+) = 3-phenylpyruvate + CO2 + H2O [RHEA:21648]
